Sterol biosynthesis in Oryza brachyantha

Class: Steroid biosynthesis. Proteins placed by automatic annotation (unreviewed entries).

Member: 24-methylenesterol C-methyltransferase (EC 2.1.1.143). Genes: LOC102714159 (J3LJR0)
  24-methylidenelophenol + S-adenosyl-L-methionine = (Z)-24-ethylidenelophenol + S-adenosyl-L-homocysteine + H(+) [RHEA:21044]
Other members. Genes: LOC102713236 (J3KUG9)
